CTP biosynthesis via de novo pathway in Mesorhizobium plurifarium

Class: Pyrimidine metabolism. Proteins placed by automatic annotation (unreviewed entries).

Sub-pathway: UDP from UMP (UMPK route)
Step 1 of 1: UMP kinase (EC 2.7.4.22). Genes: pyrH (MPL3356_160146, A0A090FTU9)
  UMP + ATP = UDP + ADP [RHEA:24400]

Sub-pathway: CTP from UDP
Step 2 of 2: CTP synthase (glutamine hydrolyzing) (EC 6.3.4.2). Genes: pyrG (MPL3356_160169, A0A090DGG9)
  UTP + L-glutamine + ATP + H2O = CTP + L-glutamate + ADP + phosphate + 2 H(+) [RHEA:26426]
  L-glutamine + H2O = L-glutamate + NH4(+) [RHEA:15889]
  UTP + NH4(+) + ATP = CTP + ADP + phosphate + 2 H(+) [RHEA:16597]
